Organism: Litoreibacter meonggei. Proteins placed by automatic annotation (unreviewed entries).

Member: molybdopterin synthase (EC 2.8.1.12). Genes: BCF46_1978 (A0A497W724)
  2 [molybdopterin-synthase sulfur-carrier protein]-C-terminal-Gly-aminoethanethioate + cyclic pyranopterin phosphate + H2O = molybdopterin + 2 [molybdopterin-synthase sulfur-carrier protein]-C-terminal Gly-Gly + 2 H(+) [RHEA:26333]
Member: molybdopterin molybdotransferase (EC 2.10.1.1). Genes: BCF46_2869 (A0A497VBX0), BCF46_2735 (A0A497VHP9)
  adenylyl-molybdopterin + molybdate = Mo-molybdopterin + AMP + H(+) [RHEA:35047]
Member: GTP 3',8-cyclase (EC 4.1.99.22). Genes: moaA (BCF46_0545, A0A497X514)
  GTP + AH2 + S-adenosyl-L-methionine = (8S)-3',8-cyclo-7,8-dihydroguanosine 5'-triphosphate + 5'-deoxyadenosine + L-methionine + A + H(+) [RHEA:49576]
Member: cyclic pyranopterin monophosphate synthase (EC 4.6.1.17). Genes: moaC (BCF46_2736, A0A497VM63)
  (8S)-3',8-cyclo-7,8-dihydroguanosine 5'-triphosphate = cyclic pyranopterin phosphate + diphosphate [RHEA:49580]
Other members. Genes: BCF46_2506 (A0A497VH29), BCF46_1964 (A0A497WF64)

Pathway: molybdopterin biosynthesis (cofactor biosynthesis) in Litoreibacter meonggei.
